L-aspartate degradation II

Organism: Zostera marina
Source: ZmarinaCyc enzyme list, placed on PMN pathways by enzyme name (computationally predicted pathway/genome database)

Steps:
1. L-aspartate + 2-oxoglutarate <=> oxaloacetate + L-glutamate (EC 2.6.1.1; ASPAMINOTRANS-RXN)
   enzyme: aspartate transaminase, encoded by Zosma01g29780, Zosma05g25870, Zosma04g05050, Zosma06g03290, Zosma06g16080, Zosma01g23230, Zosma06g24590
2. oxaloacetate + NADH + H+ <=> (S)-malate + NAD+ (EC 1.1.1.37; MALATE-DEH-RXN)
   enzyme: malate dehydrogenase, encoded by Zosma05g21630, Zosma05g25130, Zosma05g25280, Zosma05g27490, Zosma05g29250, Zosma05g29490, Zosma06g11540, Zosma06g17180, Zosma06g19280

Genes (16): Zosma01g29780, Zosma05g25870, Zosma04g05050, Zosma06g03290, Zosma06g16080, Zosma01g23230, Zosma06g24590, Zosma05g21630, Zosma05g25130, Zosma05g25280, Zosma05g27490, Zosma05g29250, Zosma05g29490, Zosma06g11540, Zosma06g17180, Zosma06g19280

Identifier: MALATE-ASPARTATE-SHUTTLE-PWY
Pathway class: Generation of Precursor Metabolites and Energy
Evidence in the reference record: computational

Summary (from the reference record of this pathway):
In this eukaryotic route of aspartate degradation, aspartate is converted to malate as part of the reversible malate-aspartate shuttle. This pathway spans the mitochondrial and cytoplasmic spaces, transferring reducing equivalents across the mitochondrial membrane. It is one of several shuttle mechanisms used to transfer electrons from cytosolic NADH produced by glycolysis into the mitochondrion, because NADH itself cannot cross the inner mitochondrial membrane. Inside the mitochondrion, NADH can be oxidized by the electron transport chain to produce ATP.

In the cytosolic reactions of this shuttle shown here, oxaloacetate produced by transamination of aspartate is reduced to malate by electrons from NADH. Malate is transported into the mitochondrial matrix via the malate-α-ketoglutarate carrier. There, malate is oxidized by NAD+ back to oxaloacetate, forming NADH. Mitochondrial oxaloacetate (which also does not readily cross the inner mitochondrial membrane) is transaminated to aspartate, which can be transported back to the cytosol via the glutamate-aspartate carrier. In the cytosol, oxaloacetate is regenerated by transamination of aspartate. Because this shuttle is reversible, electrons from NADH are brought into the mitochondrion when the NADH/NAD+ ratio is higher in the cytosol than in the mitochondrial matrix. The malate-aspartate shuttle yields approximately 3 molecules of ATP per molecule of cytosolic NADH [Voet04].

In mammals, this shuttle is found in liver, heart and kidney. The malate-aspartate shuttle may be present in fungi [PMID 14622413]. In plants, however, a malate/oxaloacetate shuttle has been described [PMID 14671011].

In another route of aspartate degradation in eukaryotes and prokaryotes, aspartate is converted to the corresponding keto acid, oxaloacetate (a TCA cycle I (prokaryotic) intermediate), by the transamination reaction shown here (see pathway L-aspartate degradation I). This reversible reaction also biosynthesizes aspartate (see pathway L-aspartate biosynthesis). In addition, aspartate is a precursor for many other compounds including lysine, threonine, methionine and NAD+ (see aspartate superpathway and pathway L-aspartate biosynthesis). In mammals and most land vertebrates, aspartate can also be degraded by entering the urea cycle at the point of citrulline, and is ultimately converted to fumarate (see pathway urea cycle). In prokaryotes, aspartate can be degraded to fumarate by aspartate ammonia-lyase (see pathway L-glutamate degradation II).
